5-phospho-alpha-D-ribose 1-diphosphate biosynthesis in Spiroplasma monobiae MQ-1

Class: Metabolic intermediate biosynthesis. Proteins placed by automatic annotation (unreviewed entries).

Sub-pathway: 5-phospho-alpha-D-ribose 1-diphosphate from D-ribose 5-phosphate (route I)
Step 1 of 1: ribose-phosphate diphosphokinase (EC 2.7.6.1). Genes: prs (SMONO_v1c07990, A0A2K9LVI1)
  D-ribose 5-phosphate + ATP = 5-phospho-alpha-D-ribose 1-diphosphate + AMP + H(+) [RHEA:15609]
